Organism: Homo sapiens

Predicted complexes listed under this subunit:
- [this subunit], RBM18 [hu.MAP2, hu.MAP3]
- [this subunit], C20orf203, CNRIP1, RBM18 [hu.MAP3]

Subunit: CRB1